EMBL GEMs Paenibacillus algorifonticola XJ259: Coenzymes and prosthetic groups
Organism: Paenibacillus algorifonticola XJ259
5 reactions and 4 genes.
The model file names no subsystems; reactions are grouped by the subsystem or pathway that their identifiers have in BiGG, VMH, KEGG or MetaCyc, so a group may be only a fragment of its pathway.

- 5-amino-1-(5-phospho-D-ribosyl)imidazole + H2O → 4-Amino-5-hydroxymethyl-2-methylpyrimidine + Glycolaldehyde + 0.5 O2 + Phosphate in the cytosol. 4 amino 5 hydroxymethyl 2 methylpyrimidine synthetase, encoded by WP_082111099.1.
- Dethiobiotin + 2 Sulfur → Biotin + H+ + Hydrogen sulfide in the cytosol. Biotin synthase (EC 2.8.1.6), encoded by WP_046230091.1.
- 2 S-Adenosyl-L-methionine + Uroporphyrinogen III → 2 S-Adenosyl-L-homocysteine + 2 H+ + Dihydrosirohydrochlorin in the cytosol. Uroporphyrinogen methyltransferase (EC 2.1.1.107), encoded by WP_046228531.1.
- NAD+ + Dihydrosirohydrochlorin → H+ + NADH + Sirohydrochlorin in the cytosol. Sirohydrochlorin dehydrogenase  NAD (EC 1.3.1.76), no gene assigned.
- Fe2+ + Sirohydrochlorin → 2 H+ + Siroheme in the cytosol. Sirohydrochlorin ferrochetalase (EC 4.99.1.4), encoded by WP_063838037.1.